Citric Acid Cycle in Geobacillus thermodenitrificans NG80 2
Subsystem of EMBL GEMs Geobacillus thermodenitrificans NG80 2, a genome-scale metabolic model of Geobacillus thermodenitrificans NG80 2. It holds 12 reactions and 16 genes.
The model file names no subsystems; reactions are grouped by the subsystem or pathway that their identifiers have in BiGG, VMH, KEGG or MetaCyc, so a group may be only a fragment of its pathway.

reaction | equation | compartment | EC | gene rule | PMID
Oxoglutarate dehydrogenase (dihydrolipoamide S-succinyltransferase) | Coenzyme A + S Succinyldihydrolipoamide → Succinyl-CoA + Dihydrolipoamide | cytosol | 2.3.1.61 | WP_035499106.1 | -
Succinyl-CoA synthetase (ADP-forming) | ATP + Coenzyme A + Succinate ⇌ ADP + Phosphate + Succinyl-CoA | cytosol | 6.2.1.5 | sucD [WP_008878602_1] and sucC [WP_008878603_1] | -
Fumarase | Fumarate + H2O ⇌ L-Malate | cytosol | 4.2.1.2 | fumC [WP_008882012_1] | -
Malate dehydrogenase | L-Malate + Nicotinamide adenine dinucleotide ⇌ H+ + Nicotinamide adenine dinucleotide - reduced + Oxaloacetate | cytosol | 1.1.1.37 | mdh [WP_008880855_1] | -
Citrate synthase | Acetyl-CoA + H2O + Oxaloacetate → Citrate + Coenzyme A + H+ | cytosol | 2.3.3.3 | WP_008880576.1 or citZ [WP_008880857_1] | -
Aconitase | Citrate ⇌ Isocitrate | cytosol | 4.2.1.3 | WP_008879508.1 | -
Isocitrate dehydrogenase (NADP) | Isocitrate + Nicotinamide adenine dinucleotide phosphate ⇌ 2-Oxoglutarate + CO2 + Nicotinamide adenine dinucleotide phosphate - reduced | cytosol | 1.1.1.42 | icd [WP_008880856_1] | -
2-Oxogluterate dehydrogenase | 2-Oxoglutarate + Coenzyme A + Nicotinamide adenine dinucleotide → CO2 + Nicotinamide adenine dinucleotide - reduced + Succinyl-CoA | cytosol | 2.3.1.61 | lpdA [WP_008878748_1] and GD3902_RS04380 [WP_029760381_1] and WP_035499106.1 | -
2 oxoglutarate decarboxylase | 2-Oxoglutarate + H+ → CO2 + Succinic semialdehyde | cytosol | 4.1.1.71 | WP_011888023.1 | -
Malate dehydrogenase (ubiquinone 8 as acceptor) | L-Malate + Ubiquinone-8 → Oxaloacetate + Ubiquinol-8 | cytosol | - | WP_011887231.1 | -
Malate dehydrogenase (menaquinone 8 as acceptor) | L-Malate + Menaquinone 8 → Menaquinol 8 + Oxaloacetate | cytosol | - | WP_011887231.1 | -
Succinate dehydrogenase | Flavin adenine dinucleotide reduced + Fumarate → Flavin adenine dinucleotide oxidized + Succinate | cytosol | 1.3.5.1 | sdhB [WP_008881130_1] and sdhA [WP_008881131_1] and GD3902_RS13400 [WP_008881132_1] | -

Genes: WP_008879508.1, WP_035499106.1, lpdA, GD3902_RS04380, WP_008880576.1, citZ, fumC, icd, mdh, WP_011887231.1, WP_011888023.1, sdhB, sdhA, GD3902_RS13400, sucD, sucC